# Lipopolysaccharide biosynthesis - Acidobacterium capsulatum
KEGG pathway aca00540
Organism: Acidobacterium capsulatum (Prokaryotes > Bacteria > Acidobacteriota > Acidobacterium)
The steps and any description are KEGG's general ones. This genome's genes are matched to them by orthology.
Class: Metabolism > Glycan biosynthesis and metabolism

KDO2-lipid A biosynthesis, Raetz pathway, LpxL-LpxM type (module M00060, partly present)
Step 1: UDP-N-acetyl-alpha-D-glucosamine => UDP-3-O-(3-hydroxytetradecanoyl)-N-acetylglucosamine. (3R)-3-Hydroxytetradecanoyl-[acyl-carrier protein] + UDP-N-acetyl-alpha-D-glucosamine <=> Acyl-carrier protein + UDP-3-O-(3-hydroxytetradecanoyl)-N-acetylglucosamine (R04567, EC 2.3.1.129). Catalysed by UDP-N-acetylglucosamine acyltransferase: lpxA (ACP_2638).
Step 2: UDP-3-O-(3-hydroxytetradecanoyl)-N-acetylglucosamine => UDP-3-O-(3-hydroxytetradecanoyl)-D-glucosamine. UDP-3-O-(3-hydroxytetradecanoyl)-N-acetylglucosamine + H2O <=> UDP-3-O-(3-hydroxytetradecanoyl)-D-glucosamine + Acetate (R04587, EC 3.5.1.108). Catalysed by UDP-3-O-[3-hydroxymyristoyl] N-acetylglucosamine deacetylase: lpxC (ACP_1902).
Step 3: UDP-3-O-(3-hydroxytetradecanoyl)-D-glucosamine => UDP-2,3-bis(3-hydroxytetradecanoyl)glucosamine. UDP-3-O-(3-hydroxytetradecanoyl)-D-glucosamine + (3R)-3-Hydroxytetradecanoyl-[acyl-carrier protein] <=> UDP-2,3-bis(3-hydroxytetradecanoyl)glucosamine + Acyl-carrier protein (R04550, EC 2.3.1.191). Catalysed by UDP-3-O-[3-hydroxymyristoyl] glucosamine N-acyltransferase: lpxD1 (ACP_0515), lpxD2 (ACP_3459).
Step 4: UDP-2,3-bis(3-hydroxytetradecanoyl)glucosamine => Lipid X. UDP-2,3-bis(3-hydroxytetradecanoyl)glucosamine + H2O <=> UMP + Lipid X (R04549, EC 3.6.1.54). Catalysed by UDP-2,3-diacylglucosamine hydrolase: ACP_2639.
Step 5: UDP-2,3-bis(3-hydroxytetradecanoyl)glucosamine + Lipid X => Lipid A disaccharide. UDP-2,3-bis(3-hydroxytetradecanoyl)glucosamine + Lipid X <=> UDP + Lipid A disaccharide (R04606, EC 2.4.1.182). Catalysed by lipid-A-disaccharide synthase: lpxB (ACP_3488).
Step 6: Lipid A disaccharide => 2,3,2'3'-Tetrakis(3-hydroxytetradecanoyl)-D-glucosaminyl-1,6-beta-D-glucosamine 1,4'-bisphosphate. ATP + Lipid A disaccharide <=> ADP + 2,3,2'3'-Tetrakis(3-hydroxytetradecanoyl)-D-glucosaminyl-1,6-beta-D-glucosamine 1,4'-bisphosphate (R04657, EC 2.7.1.130). Catalysed by tetraacyldisaccharide 4'-kinase: lpxK (ACP_1607).
Step 7: 2,3,2'3'-Tetrakis(3-hydroxytetradecanoyl)-D-glucosaminyl-1,6-beta-D-glucosamine 1,4'-bisphosphate => 3-Deoxy-D-manno-octulosonyl-lipid IV(A). 2,3,2'3'-Tetrakis(3-hydroxytetradecanoyl)-D-glucosaminyl-1,6-beta-D-glucosamine 1,4'-bisphosphate + CMP-3-deoxy-D-manno-octulosonate <=> 3-Deoxy-D-manno-octulosonyl-lipid IV(A) + CMP (R04658, EC 2.4.99.12). Catalysed by 3-deoxy-D-manno-octulosonic-acid transferase: waaA (ACP_1608).
Step 8: 3-Deoxy-D-manno-octulosonyl-lipid IV(A) => KDO2-lipid IVA. 3-Deoxy-D-manno-octulosonyl-lipid IV(A) + CMP-3-deoxy-D-manno-octulosonate <=> KDO2-lipid IVA + CMP (R05074, EC 2.4.99.13). Catalysed by 3-deoxy-D-manno-octulosonic-acid transferase: waaA.
Step 9: KDO2-lipid IVA => Lauroyl-KDO2-lipid IV(A). Dodecanoyl-[acyl-carrier protein] + KDO2-lipid IVA <=> Lauroyl-KDO2-lipid IV(A) + Acyl-carrier protein (R05146, EC 2.3.1.241). Catalysed by Kdo2-lipid IVA lauroyltransferase/acyltransferase: ACP_3458.
Step 10: Lauroyl-KDO2-lipid IV(A) => KDO2-lipid A. Reaction R05075. No gene is listed for this step.

Further reactions
* Lipid IVB => Deacyl-lipid IVB. Lipid IVB + H2O <=> Deacyl-lipid IVB + (R)-3-Hydroxymyristic acid (R12198, EC 3.1.1.-). Catalysed by lipid A 3-O-deacylase: ACP_0520.
* 2,3,2'3'-Tetrakis(3-hydroxytetradecanoyl)-D-glucosaminyl-1,6-beta-D-glucosamine 1,4'-bisphosphate => Deacyl-lipid IVA. 2,3,2'3'-Tetrakis(3-hydroxytetradecanoyl)-D-glucosaminyl-1,6-beta-D-glucosamine 1,4'-bisphosphate + H2O <=> Deacyl-lipid IVA + (R)-3-Hydroxymyristic acid (R12199, EC 3.1.1.-). Catalysed by lipid A 3-O-deacylase: ACP_0520.
* Octadecanoyl-[acyl-carrier protein] + H. pylori KDO2-lipid IVA <=> Stearoyl-KDO2-lipid IVA + Acyl-carrier protein (R12193, EC 2.3.1.-). Catalysed by Kdo2-lipid IVA lauroyltransferase/acyltransferase: ACP_3458.
* 3-Deoxy-D-manno-octulosonyl-lipid IV(A) + CMP-3-deoxy-D-manno-octulosonate <=> Di[3-deoxy-D-manno-octulosonyl]-lipid IV(A) + CMP (R06285, EC 2.4.99.13). Catalysed by 3-deoxy-D-manno-octulosonic-acid transferase: waaA.

Other genes on the map
* rfaC (ACP_1606): lipopolysaccharide heptosyltransferase I [K02841; EC 2.4.99.23]
